Oxidative phosphorylation - Shewanella glacialimarina
KEGG pathway sgla00190
Organism: Shewanella glacialimarina (Prokaryotes > Bacteria > other Gammaproteobacteria > Shewanella)
Projected from a reference pathway through KEGG orthologs, so not all of it need apply to this organism.
Class: Metabolism > Energy metabolism

Reactions:
Succinate + Quinone => Fumarate + Hydroquinone. Quinone + Succinate <=> Hydroquinone + Fumarate (R02164, EC 1.3.5.1). Catalysed by succinate dehydrogenase flavoprotein subunit: FJ709_17500; succinate dehydrogenase flavoprotein subunit: sdhA (FJ709_08095); succinate dehydrogenase iron-sulfur subunit: FJ709_08100; succinate dehydrogenase cytochrome b subunit: sdhC (FJ709_08085); succinate dehydrogenase membrane anchor subunit: sdhD (FJ709_08090); succinate dehydrogenase iron-sulfur subunit: FJ709_17495; succinate dehydrogenase subunit C: FJ709_17505.

Other genes on the map:
FJ709_05080: NAD(P)/FAD-dependent oxidoreductase [K03885; EC 1.6.5.9]
petA (FJ709_16460): ubiquinol-cytochrome c reductase iron-sulfur subunit [K00411; EC 7.1.1.8]
FJ709_16455: cytochrome bc complex cytochrome b subunit [K00412]
FJ709_16450: cytochrome c1 [K00413]
FJ709_18435: protoheme IX farnesyltransferase [K02257; EC 2.5.1.141]
FJ709_18410: cytochrome c oxidase subunit 3 [K02276; EC 7.1.1.9]
ctaD (FJ709_18400): cytochrome c oxidase subunit I [K02274; EC 7.1.1.9]
coxB (FJ709_18395): cytochrome c oxidase subunit II [K02275; EC 7.1.1.9]
FJ709_18405: cytochrome c oxidase assembly protein [K02258]
FJ709_18430: heme A synthase [K02259; EC 1.17.99.9]
ccoN (FJ709_09665): cytochrome-c oxidase, cbb3-type subunit I [K00404; EC 7.1.1.9]
ccoO (FJ709_09660): cytochrome-c oxidase, cbb3-type subunit II [K00405]
FJ709_09655: cbb3-type cytochrome c oxidase subunit 3 [K00407]
ccoP (FJ709_09650): cytochrome-c oxidase, cbb3-type subunit III [K00406]
FJ709_13325: cytochrome bd-I ubiquinol oxidase subunit CydA [K00425; EC 7.1.1.7]
cydB (FJ709_13320): cytochrome d ubiquinol oxidase subunit II [K00426; EC 7.1.1.7]
cydX (FJ709_13315): cytochrome bd-I oxidase subunit CydX [K00424; EC 7.1.1.7]
atpA (FJ709_19430): F0F1 ATP synthase subunit alpha [K02111; EC 7.1.2.2, 7.2.2.1]
atpD (FJ709_19420): F0F1 ATP synthase subunit beta [K02112; EC 7.1.2.2, 7.2.2.1]
atpG (FJ709_19425): F0F1 ATP synthase subunit gamma [K02115]
atpH (FJ709_19435): F0F1 ATP synthase subunit delta [K02113]
atpC (FJ709_19415): F0F1 ATP synthase subunit epsilon [K02114]
atpB (FJ709_19450): F0F1 ATP synthase subunit A [K02108]
atpF (FJ709_19440): F0F1 ATP synthase subunit B [K02109]
atpE (FJ709_19445): F0F1 ATP synthase subunit C [K02110]
FJ709_03150: manganese-dependent inorganic pyrophosphatase [K15986; EC 3.6.1.1]

Compounds on the reference map, across all species:
H2O; ATP; NAD+; NADH; Oxygen; ADP; Orthophosphate; Diphosphate; Succinate; H+; Fumarate; Triphosphate

Modules complete in this genome:
Cytochrome c oxidase, cbb3-type (M00156)
Cytochrome bd ubiquinol oxidase (M00153)
Succinate dehydrogenase, prokaryotes (M00149)
Cytochrome bc1 complex respiratory unit (M00151)
Cytochrome c oxidase, prokaryotes (M00155)
F-type ATPase, prokaryotes and chloroplasts (M00157)
